# Styrene degradation - Neopusillimonas aromaticivorans
KEGG pathway narm00643
Organism: Neopusillimonas aromaticivorans (Prokaryotes > Bacteria > Betaproteobacteria > Neopusillimonas)
The steps and any description are KEGG's general ones. This genome's genes are matched to them by orthology.
Only part of this genome's gene assignments is listed here.
Class: Metabolism > Xenobiotics biodegradation and metabolism

## Reactions
  4-Maleylacetoacetate <=> 4-Fumarylacetoacetate (R03181, EC 5.2.1.2). Catalysed by maleylacetoacetate isomerase: maiA (N7E01_08160).
